Target: A6IJB0
Organism: Rattus norvegicus (translated from human by orthology)
Identifier: A6IJB0

Regulation collected from pathway and interaction resources:
1. A0A0G2JSI8 regulates transcription of A6IJB0 [HTRIdb; PMID 20610535]
2. Binding partners, no direction known: A6HIT0 [HINT, HuRI, IntAct; PMID 26871637, 25416956, 31515488, 32296183]; Vps52 [HuRI, IntAct; PMID 25416956, 32296183]